Organism: Puniceibacterium antarcticum. Proteins placed by automatic annotation (unreviewed entries).

Sub-pathway: D-ribose 5-phosphate from beta-D-ribopyranose
Step 2 of 2: ribokinase (EC 2.7.1.15). Genes: rbsK (P775_26650, A0A2G8QYC4), rbsK (P775_06350, A0A2G8RHU0)
  D-ribose + ATP = D-ribose 5-phosphate + ADP + H(+) [RHEA:13697]

Pathway: D-ribose degradation (carbohydrate metabolism) in Puniceibacterium antarcticum.
